MapMan bin: Protein translocation > chloroplast > thylakoid membrane SRP insertion system > membrane insertase (ALB3/ALB4)
Species: Salvia bowleyana
Database: MapMan bin assignment (PLAZA 5.0)
Identifier: 23.1.7.5
Parent bin: Protein translocation > chloroplast > thylakoid membrane SRP insertion system

Genes assigned to this bin (2):
- SalBow2G1385
- SalBow3G3017
